Coenzyme metabolism > prenylquinone biosynthesis
Brassica napus, MapMan bin assignment (PLAZA 5.0)

Identifier: 7.8
Parent bin: Coenzyme metabolism
Child terms with annotated genes: Coenzyme metabolism > prenylquinone biosynthesis > 4-hydroxybenzoate biosynthesis (11); Coenzyme metabolism > prenylquinone biosynthesis > solanesyl diphosphate synthase activities (8); Coenzyme metabolism > prenylquinone biosynthesis > ubiquinone biosynthesis (17); Coenzyme metabolism > prenylquinone biosynthesis > plastoquinone biosynthesis (6); Coenzyme metabolism > prenylquinone biosynthesis > accessory protein activities (10)

Coenzyme metabolism > prenylquinone biosynthesis > 4-hydroxybenzoate biosynthesis (11):
A03p42140 C06p13210 A03p42110 C03p51550 C06p38970 A05p27450 A05p27420 A05p27470 A07p32760 A05p19450 C05p42480

Coenzyme metabolism > prenylquinone biosynthesis > solanesyl diphosphate synthase activities (8):
A03p19210, A05p11030, A06p12950, A07p43780, C03p22410, C04p14150, C05p15370, C06p52420

Coenzyme metabolism > prenylquinone biosynthesis > ubiquinone biosynthesis (17):
- A01p14960
- A02p08610
- A03p12900
- A03p54630
- A04p23610
- A07p08370
- A08p21950
- A10p14730
- C01p18750
- C02p14380
- C03p15050
- C03p80510
- C04p60040
- C07p13070
- C07p52950
- C09p49140
- C09p75660

Coenzyme metabolism > prenylquinone biosynthesis > plastoquinone biosynthesis (6):
C06p28630, A07p26250, C05p56000, A05p37430, C03p45370, A03p37370

Coenzyme metabolism > prenylquinone biosynthesis > accessory protein activities (10):
C05p17510, A09p01190, C08p19230, C02p51640, A06p42990, C09p01280, A06p15270, A02p33520, C07p34040, A08p29990
